# Glycerophospholipid metabolism - Sphingobium fuliginis KK22
KEGG pathway sbar00564
Organism: Sphingobium fuliginis KK22 (Prokaryotes > Bacteria > Alphaproteobacteria > Sphingobium)
The steps and any description are KEGG's general ones. This genome's genes are matched to them by orthology.
Class: Metabolism > Lipid metabolism

Phosphatidylcholine (PC) biosynthesis, PE => PC (module M00091, complete in this genome):
1. Phosphatidylethanolamine => Phosphatidyl-N-methylethanolamine. S-Adenosyl-L-methionine + Phosphatidylethanolamine <=> S-Adenosyl-L-homocysteine + Phosphatidyl-N-methylethanolamine (R02056, EC 2.1.1.17). Catalysed by phosphatidylethanolamine/phosphatidyl-N-methylethanolamine N-methyltransferase: H5V43_06765.
2. Phosphatidyl-N-methylethanolamine => Phosphatidyl-N-dimethylethanolamine. S-Adenosyl-L-methionine + Phosphatidyl-N-methylethanolamine <=> S-Adenosyl-L-homocysteine + Phosphatidyl-N-dimethylethanolamine (R03424, EC 2.1.1.71). Catalysed by phosphatidylethanolamine/phosphatidyl-N-methylethanolamine N-methyltransferase: H5V43_06765.
3. Phosphatidyl-N-dimethylethanolamine => Phosphatidylcholine. S-Adenosyl-L-methionine + Phosphatidyl-N-dimethylethanolamine <=> S-Adenosyl-L-homocysteine + Phosphatidylcholine (R01320, EC 2.1.1.71). Catalysed by phosphatidylethanolamine/phosphatidyl-N-methylethanolamine N-methyltransferase: H5V43_06765.

Phosphatidylethanolamine (PE) biosynthesis, PA => PS => PE (module M00093, complete in this genome):
1. Phosphatidate => CDP-diacylglycerol. CTP + Phosphatidate <=> Diphosphate + CDP-diacylglycerol (R01799, EC 2.7.7.41). Catalysed by phosphatidate cytidylyltransferase: H5V43_02035.
2. CDP-diacylglycerol => Phosphatidylserine. CDP-diacylglycerol + L-Serine <=> CMP + Phosphatidylserine (R01800, EC 2.7.8.8). Catalysed by CDP-diacylglycerol---serine O-phosphatidyltransferase: H5V43_02000.
3. Phosphatidylserine => Phosphatidylethanolamine. Phosphatidylserine <=> Phosphatidylethanolamine + CO2 (R02055, EC 4.1.1.65). Catalysed by phosphatidylserine decarboxylase: H5V43_01995.

Further reactions:
  1,2-Diacyl-sn-glycerol => Diacylglycerylhomoserine. 1,2-Diacyl-sn-glycerol + S-Adenosyl-L-methionine <=> Diacylglycerylhomoserine + 5'-Methylthioadenosine (R09072). Catalysed by S-adenosylmethionine-diacylglycerol 3-amino-3-carboxypropyl transferase: H5V43_05955.
  Diacylglycerylhomoserine => Diacylglyceryl-N,N,N-trimethylhomoserine. Diacylglycerylhomoserine + 3 S-Adenosyl-L-methionine <=> Diacylglyceryl-N,N,N-trimethylhomoserine + 3 S-Adenosyl-L-homocysteine (R09073). Catalysed by S-adenosylmethionine-diacylgycerolhomoserine-N-methlytransferase: H5V43_05950.
  sn-Glycero-3-phosphocholine => sn-Glycerol 3-phosphate + Choline. sn-Glycero-3-phosphocholine + H2O <=> Choline + sn-Glycerol 3-phosphate (R01030, EC 3.1.4.46). Catalysed by glycerophosphoryl diester phosphodiesterase: H5V43_12110.
  sn-Glycerol 3-phosphate <=> Glycerone phosphate. sn-Glycerol 3-phosphate + NAD+ <=> Glycerone phosphate + NADH + H+ (R00842, EC 1.1.1.94). Catalysed by glycerol-3-phosphate dehydrogenase (NAD(P)+): H5V43_13125.
  1-Acyl-sn-glycerol 3-phosphate => Phosphatidate. Phosphatidate + CoA <=> 1-Acyl-sn-glycerol 3-phosphate + Acyl-CoA (R02241, EC 2.3.1.51). Catalysed by 1-acyl-sn-glycerol-3-phosphate acyltransferase: H5V43_13265.
  sn-Glycerol 3-phosphate <=> Glycerone phosphate. sn-Glycerol 3-phosphate + NADP+ <=> Glycerone phosphate + NADPH + H+ (R00844, EC 1.1.1.94). Catalysed by glycerol-3-phosphate dehydrogenase (NAD(P)+): H5V43_13125.
  sn-Glycerol 3-phosphate <=> Glycerone phosphate. sn-Glycerol 3-phosphate + FAD <=> Glycerone phosphate + FADH2 (R00848, EC 1.1.5.3). Catalysed by glycerol-3-phosphate dehydrogenase: H5V43_20095, H5V43_21210.
  sn-Glycerol 3-phosphate => 1-Acyl-sn-glycerol 3-phosphate. Acyl phosphate + sn-Glycerol 3-phosphate <=> 1-Acyl-sn-glycerol 3-phosphate + Orthophosphate (R12241, EC 2.3.1.275). Catalysed by acyl phosphate:glycerol-3-phosphate acyltransferase: plsY (H5V43_05935).
  sn-Glycero-3-phosphoethanolamine => Ethanolamine + sn-Glycerol 3-phosphate. sn-Glycero-3-phosphoethanolamine + H2O <=> Ethanolamine + sn-Glycerol 3-phosphate (R01470, EC 3.1.4.46). Catalysed by glycerophosphoryl diester phosphodiesterase: H5V43_12110.
  2-Acyl-sn-glycero-3-phosphoethanolamine => Phosphatidylethanolamine. Acyl-[acyl-carrier protein] + 2-Acyl-sn-glycero-3-phosphoethanolamine <=> Acyl-carrier protein + Phosphatidylethanolamine (R04864, EC 2.3.1.40). Catalysed by acyl-[acyl-carrier-protein]-phospholipid O-acyltransferase / long-chain-fatty-acid--[acyl-carrier-protein] ligase: H5V43_16570.
  CDP-diacylglycerol => Phosphatidylglycerophosphate. CDP-diacylglycerol + sn-Glycerol 3-phosphate <=> CMP + Phosphatidylglycerophosphate (R01801, EC 2.7.8.5). Catalysed by CDP-diacylglycerol---glycerol-3-phosphate 3-phosphatidyltransferase: pgsA (H5V43_07075).
  Phosphatidylglycerol => Cardiolipin. 2 Phosphatidylglycerol <=> Cardiolipin + Glycerol (R07390, EC 2.7.8.-). Catalysed by cardiolipin synthase A/B: H5V43_21215.

Other genes on the map:
  H5V43_01865: alpha/beta hydrolase [K01048; EC 3.1.1.5]

Modules complete in this genome:
  Phosphatidylcholine (PC) biosynthesis, PE => PC (M00091)
  Phosphatidylethanolamine (PE) biosynthesis, PA => PS => PE (M00093)
